Organism: Nonomuraea pusilla. Proteins placed by automatic annotation (unreviewed entries).

Sub-pathway: XMP from IMP
Step 1 of 1: IMP dehydrogenase (EC 1.1.1.205). Genes: guaB (SAMN05660976_04185, A0A1H7VJK5)
  IMP + NAD(+) + H2O = XMP + NADH + H(+) [RHEA:11708]

Pathway: XMP biosynthesis via de novo pathway (purine metabolism) in Nonomuraea pusilla.
